Ligases: forming carbon-nitrogen bonds (EC 6.3) in the metabolic network rhea_THEAC of Thermoplasma acidophilum (strain ATCC 25905 / DSM 1728 / JCM 9062 / NBRC 15155 / AMRC-C165)

- phosphoribosylformylglycinamidine cyclo-ligase: 5-amino-1-(5-phospho-beta-D-ribosyl)imidazole + ADP + H(+) + phosphate <=> 2-formamido-N(1)-(5-O-phospho-beta-D-ribosyl)acetamidine + ATP [generic compartment 1]. Genes: Ta0090. EC 6.3.3.1
- 5-formyltetrahydrofolate cyclo-ligase: (6S)-5-formyl-5,6,7,8-tetrahydrofolate + ATP <=> ADP + (6R)-5,10-methenyltetrahydrofolate + phosphate [generic compartment 1]. Genes: Ta1476. EC 6.3.3.2
- phosphoribosylformylglycinamidine synthase: N(2)-formyl-N(1)-(5-phospho-beta-D-ribosyl)glycinamide + ATP + L-glutamine + H2O <=> ADP + 2-formamido-N(1)-(5-O-phospho-beta-D-ribosyl)acetamidine + H(+) + L-glutamate + phosphate [generic compartment 1]. Genes: Ta1318 or Ta1066. EC 6.3.5.3
- glutaminyl-tRNA synthase (glutamine-hydrolyzing): L-glutamyl-tRNA(Gln) + ATP + L-glutamine + H2O <=> ADP + L-glutamate + L-Glutaminyl-tRNA(Gln) + phosphate [generic compartment 1]. Genes: Ta0972 or Ta0971. EC 6.3.5.7
- lipoate--protein ligase: L-lysyl-[lipoyl-carrier protein] + ATP + (R)-lipoate <=> N(6)-[(R)-lipoyl]-L-lysyl-[lipoyl-carrier protein] + diphosphate + AMP [generic compartment 1]. Genes: Ta0513 or Ta0514. EC 6.3.1.20
- 7-cyano-7-deazaguanine synthase: ADP + H(+) + 7-cyano-7-carbaguanine + phosphate + H2O <=> ATP + NH4(+) + 7-carboxy-7-carbaguanine [generic compartment 1]. Genes: Ta0951. EC 6.3.4.20
- GMP synthase (glutamine-hydrolyzing): GMP + diphosphate + AMP + 2 H(+) + L-glutamate <=> XMP + ATP + L-glutamine + H2O [generic compartment 1]. Genes: Ta0944 or Ta1361. EC 6.3.5.2
- NAD(+) synthase: deamido-NAD(+) + ATP + NH4(+) <=> diphosphate + NAD(+) + AMP + H(+) [generic compartment 1]. Genes: Ta0899. EC 6.3.1.5
- nicotinate phosphoribosyltransferase: nicotinate beta-D-ribonucleotide + ADP + diphosphate + phosphate <=> 5-phospho-alpha-D-ribose 1-diphosphate + ATP + nicotinate + H2O [generic compartment 1]. Genes: Ta1145. EC 6.3.4.21
- CTP synthase (glutamine hydrolyzing): UTP + ATP + NH4(+) <=> CTP + ADP + 2 H(+) + phosphate [generic compartment 1]. Genes: Ta0044. EC 6.3.4.2
- CTP synthase (glutamine hydrolyzing): UTP + ATP + L-glutamine + H2O <=> CTP + ADP + 2 H(+) + L-glutamate + phosphate [generic compartment 1]. Genes: Ta0044. EC 6.3.4.2
- formate--tetrahydrofolate ligase: (6S)-5,6,7,8-tetrahydrofolate + ATP + formate <=> ADP + (6R)-10-formyltetrahydrofolate + phosphate [generic compartment 1]. Genes: Ta1478. EC 6.3.4.3
- cobyrinate a,c-diamide synthase (glutamine-hydrolyzing): 2 ADP + Cob(II)yrinate diamide + 2 H(+) + 2 L-glutamate + 2 phosphate <=> 2 ATP + cob(II)yrinate + 2 L-glutamine + 2 H2O [generic compartment 1]. Genes: Ta1200. EC 6.3.5.11
- argininosuccinate synthase: diphosphate + AMP + Argininosuccinic acid <=> L-aspartate + ATP + L-citrulline [generic compartment 1]. Genes: Ta0650. EC 6.3.4.5
- phosphoribosylaminoimidazolesuccinocarboxamide synthase: (2S)-2-[5-amino-1-(5-phospho-beta-D-ribosyl)imidazole-4-carboxamido]succinate + ADP + 2 H(+) + phosphate <=> L-aspartate + ATP + 5-amino-1-(5-phospho-D-ribosyl)imidazole-4-carboxylate [generic compartment 1]. Genes: Ta0309. EC 6.3.2.6
- adenylosuccinate synthase: IMP + GTP + L-aspartate + 2 H(+) <=> GDP + N6-(1,2-Dicarboxyethyl)-AMP + phosphate [generic compartment 1]. Genes: Ta1367. EC 6.3.4.4
- carbamoyl-phosphate synthase (glutamine-hydrolyzing): hydrogencarbonate + 2 ATP + L-glutamine + H2O <=> 2 ADP + carbamoyl phosphate + 2 H(+) + L-glutamate + phosphate [generic compartment 1]. Genes: Ta0792 or Ta0791. EC 6.3.5.5, 6.3.4.16
- carbamoyl-phosphate synthase (ammonia): hydrogencarbonate + 2 ATP + NH4(+) <=> 2 ADP + carbamoyl phosphate + 2 H(+) + phosphate [generic compartment 1]. Genes: Ta0791. EC 6.3.4.16, 6.3.5.5
